Organism: Eragrostis tef
Source: PlantRegMap
Method: promoter scan with the factor's binding motif, no further support

Genes with the motif in their promoter (645):
snap_masked-scaffold2278-abinit-gene-1.8, maker-scaffold5995-augustus-gene-1.36, maker-scaffold13416-snap-gene-0.12, maker-scaffold4946-augustus-gene-0.22, maker-scaffold1363-snap-gene-0.45, maker-scaffold613-snap-gene-1.31, snap_masked-scaffold3280-abinit-gene-2.19, maker-scaffold7756-snap-gene-0.24, maker-scaffold1288-snap-gene-0.27, maker-scaffold9739-augustus-gene-0.8, maker-scaffold3078-snap-gene-3.51, maker-scaffold7657-augustus-gene-0.20, maker-scaffold8973-snap-gene-0.32, snap_masked-scaffold523-abinit-gene-0.3, snap_masked-scaffold1325-abinit-gene-1.34, maker-scaffold3415-augustus-gene-0.19, maker-scaffold5186-augustus-gene-0.26, maker-scaffold8616-snap-gene-0.18, maker-scaffold5643-snap-gene-0.26, maker-scaffold3749-augustus-gene-0.33, maker-scaffold7245-augustus-gene-0.39, augustus_masked-scaffold2890-abinit-gene-0.6, maker-scaffold19124-snap-gene-0.6, maker-scaffold1231-augustus-gene-0.29, maker-scaffold958-augustus-gene-0.37,
maker-scaffold1302-augustus-gene-2.40, maker-scaffold328-snap-gene-0.36, maker-scaffold2050-augustus-gene-0.50, maker-scaffold3600-snap-gene-0.11, maker-scaffold3560-augustus-gene-2.34, maker-scaffold620-augustus-gene-0.20, augustus_masked-scaffold5929-abinit-gene-0.4, maker-scaffold5841-augustus-gene-1.42, maker-scaffold1762-augustus-gene-0.34, maker-scaffold10781-snap-gene-0.20, augustus_masked-scaffold9049-abinit-gene-0.0, maker-scaffold4659-snap-gene-0.37, maker-scaffold364-augustus-gene-2.32, maker-scaffold2345-snap-gene-0.43, maker-scaffold520-snap-gene-1.56, maker-scaffold2703-augustus-gene-0.30, maker-scaffold608-snap-gene-0.37, maker-scaffold8878-augustus-gene-0.22, maker-scaffold1866-augustus-gene-0.31, snap_masked-scaffold5062-abinit-gene-2.37, snap_masked-scaffold1522-abinit-gene-1.11, augustus_masked-scaffold2403-abinit-gene-0.2, snap_masked-scaffold2031-abinit-gene-0.25, maker-scaffold11186-augustus-gene-0.7, maker-scaffold29-snap-gene-0.35,
maker-scaffold1877-augustus-gene-0.16, augustus_masked-scaffold3420-abinit-gene-0.11, maker-scaffold2788-augustus-gene-1.41, maker-scaffold940-augustus-gene-2.24, maker-scaffold106-snap-gene-1.38, maker-scaffold1314-snap-gene-4.62, maker-scaffold1882-augustus-gene-2.28, maker-scaffold1930-augustus-gene-1.10, maker-scaffold2307-augustus-gene-0.29, maker-scaffold9774-snap-gene-0.22, augustus_masked-scaffold2922-abinit-gene-2.9, maker-scaffold11723-snap-gene-0.11, maker-scaffold2923-augustus-gene-2.23, maker-scaffold3423-snap-gene-0.45, maker-scaffold1471-snap-gene-0.29, maker-scaffold1649-snap-gene-0.25, maker-scaffold2345-augustus-gene-3.21, maker-scaffold2600-snap-gene-2.39, maker-scaffold1197-snap-gene-3.53, maker-scaffold1266-snap-gene-0.22, snap_masked-scaffold17418-abinit-gene-0.4, maker-scaffold1479-augustus-gene-0.32, maker-scaffold4132-snap-gene-0.19, maker-scaffold2421-augustus-gene-2.4, snap_masked-scaffold1140-abinit-gene-0.15,
maker-scaffold3636-augustus-gene-0.11, maker-scaffold617-augustus-gene-0.25, maker-scaffold170-augustus-gene-2.32, maker-scaffold8112-augustus-gene-0.26, augustus_masked-scaffold6398-abinit-gene-0.2, maker-scaffold2755-augustus-gene-0.19, maker-scaffold12608-snap-gene-0.27, maker-scaffold7779-augustus-gene-0.15, maker-scaffold4671-augustus-gene-0.32, maker-scaffold8839-snap-gene-0.31, maker-scaffold4603-snap-gene-0.36, maker-scaffold914-augustus-gene-2.26, maker-scaffold3430-snap-gene-0.37, maker-scaffold2-augustus-gene-0.27, maker-scaffold1976-augustus-gene-0.20, maker-scaffold7352-snap-gene-0.39, maker-scaffold1281-snap-gene-2.44, augustus_masked-scaffold10582-abinit-gene-0.3, maker-scaffold3795-snap-gene-0.36, maker-scaffold4945-snap-gene-0.60, augustus_masked-scaffold48-abinit-gene-1.7, snap_masked-scaffold3553-abinit-gene-0.8, augustus_masked-scaffold1219-abinit-gene-1.11, maker-scaffold2244-snap-gene-3.50, augustus_masked-scaffold5579-abinit-gene-0.4,
snap_masked-C8533791-abinit-gene-0.2, maker-scaffold1272-snap-gene-1.52, maker-scaffold17127-snap-gene-0.18, maker-scaffold2906-augustus-gene-1.33, maker-scaffold2759-augustus-gene-0.17, augustus_masked-scaffold1691-abinit-gene-0.1, maker-scaffold2037-snap-gene-0.44, maker-scaffold7436-augustus-gene-0.12, augustus_masked-scaffold1770-abinit-gene-2.0, maker-scaffold3977-augustus-gene-0.9, snap_masked-scaffold344-abinit-gene-0.16, maker-scaffold364-snap-gene-1.43, maker-scaffold9978-augustus-gene-0.47, augustus_masked-scaffold1028-abinit-gene-2.4, maker-scaffold3496-snap-gene-0.48, maker-scaffold3788-augustus-gene-0.32, maker-scaffold3113-snap-gene-0.24, maker-scaffold7243-augustus-gene-1.28, maker-scaffold2428-augustus-gene-0.33, maker-scaffold1058-augustus-gene-0.7, maker-scaffold404-augustus-gene-6.25, snap_masked-scaffold7921-abinit-gene-1.26, maker-scaffold1984-augustus-gene-1.23, maker-scaffold1147-snap-gene-0.28, maker-scaffold36-snap-gene-0.42,
maker-scaffold8050-snap-gene-0.39, augustus_masked-scaffold5645-abinit-gene-0.3, maker-scaffold8366-augustus-gene-0.14, maker-scaffold506-augustus-gene-0.7, maker-scaffold1281-augustus-gene-0.31, maker-scaffold8538-augustus-gene-0.24, maker-scaffold1314-snap-gene-4.51, maker-scaffold3805-augustus-gene-0.29, maker-scaffold2244-augustus-gene-1.50, maker-scaffold4493-augustus-gene-0.41, maker-scaffold3625-snap-gene-0.19, maker-scaffold1057-augustus-gene-2.37, maker-scaffold4415-snap-gene-0.39, maker-scaffold2471-augustus-gene-0.15, maker-scaffold4252-augustus-gene-1.20, augustus_masked-scaffold10498-abinit-gene-0.1, maker-scaffold181-augustus-gene-0.25, maker-scaffold4460-augustus-gene-0.12, maker-scaffold2197-snap-gene-0.24, maker-scaffold2464-snap-gene-0.41, maker-scaffold6505-augustus-gene-0.18, maker-scaffold258-augustus-gene-0.39, maker-scaffold6219-snap-gene-0.45, maker-scaffold913-augustus-gene-0.23, maker-scaffold4993-snap-gene-0.21,
maker-scaffold8012-snap-gene-1.54, snap_masked-scaffold5851-abinit-gene-0.40, maker-scaffold748-snap-gene-0.5, maker-scaffold1383-augustus-gene-1.10, maker-scaffold492-augustus-gene-0.19, maker-scaffold599-augustus-gene-1.33, maker-scaffold13217-augustus-gene-0.20, maker-scaffold1783-augustus-gene-0.18, maker-scaffold958-snap-gene-0.47, maker-scaffold256-snap-gene-0.49, maker-scaffold5306-augustus-gene-2.49, augustus_masked-scaffold2504-abinit-gene-0.5, augustus_masked-scaffold2287-abinit-gene-0.3, maker-scaffold868-snap-gene-0.35, maker-scaffold1123-augustus-gene-0.7, maker-scaffold6673-augustus-gene-0.26, maker-scaffold8183-snap-gene-0.13, maker-scaffold4723-snap-gene-1.44, maker-scaffold5165-augustus-gene-0.18, maker-scaffold7013-augustus-gene-0.31, maker-scaffold3701-augustus-gene-0.39, maker-scaffold3391-snap-gene-0.26, maker-scaffold1689-snap-gene-0.27, maker-scaffold1508-snap-gene-1.46, maker-scaffold5322-snap-gene-1.53,
maker-scaffold1097-snap-gene-0.36, maker-scaffold1125-augustus-gene-0.30, maker-scaffold1919-augustus-gene-1.19, augustus_masked-scaffold5816-abinit-gene-0.0, snap_masked-scaffold5002-abinit-gene-0.12, maker-scaffold6256-augustus-gene-0.37, maker-scaffold812-augustus-gene-0.23, maker-scaffold5896-snap-gene-0.29, maker-scaffold21225-augustus-gene-0.7, maker-scaffold2777-augustus-gene-1.46, maker-scaffold1220-snap-gene-0.15, maker-scaffold8583-snap-gene-1.7, maker-scaffold2432-augustus-gene-0.27, snap_masked-scaffold3405-abinit-gene-0.12, maker-scaffold2566-snap-gene-0.42, augustus_masked-scaffold10714-abinit-gene-0.0, maker-scaffold3435-augustus-gene-1.41, maker-scaffold6374-augustus-gene-0.28, maker-scaffold7549-snap-gene-0.29, maker-scaffold1275-snap-gene-1.40, augustus_masked-scaffold3762-abinit-gene-0.1, augustus_masked-scaffold1769-abinit-gene-0.4, maker-scaffold643-snap-gene-0.45, maker-scaffold241-snap-gene-0.28, maker-scaffold4766-augustus-gene-0.35,
maker-scaffold3635-snap-gene-0.27, maker-scaffold9168-snap-gene-0.17, maker-scaffold3901-augustus-gene-0.31, maker-scaffold7156-augustus-gene-0.36, maker-scaffold1433-augustus-gene-1.47, maker-scaffold11989-snap-gene-0.36, maker-scaffold830-augustus-gene-0.27, maker-scaffold1949-augustus-gene-0.27, maker-scaffold783-augustus-gene-2.22, maker-scaffold9560-augustus-gene-0.26, maker-scaffold5761-snap-gene-1.20, maker-scaffold653-augustus-gene-0.26, snap_masked-scaffold8420-abinit-gene-0.20, maker-scaffold3705-snap-gene-1.57, maker-scaffold494-snap-gene-0.26, maker-scaffold6238-augustus-gene-0.34, maker-scaffold4833-snap-gene-0.19, snap_masked-scaffold7145-abinit-gene-0.18, maker-scaffold1820-snap-gene-1.42, snap_masked-C8501633-abinit-gene-0.0, maker-scaffold1383-snap-gene-1.13, maker-scaffold5685-augustus-gene-0.14, maker-scaffold2138-augustus-gene-1.29, snap_masked-scaffold19647-abinit-gene-0.1, maker-scaffold3270-augustus-gene-0.41,
maker-scaffold8972-augustus-gene-0.10, maker-scaffold372-snap-gene-2.44, snap_masked-scaffold4547-abinit-gene-1.9, maker-scaffold15414-snap-gene-0.10, maker-scaffold1994-snap-gene-0.40, maker-scaffold2829-snap-gene-0.15, maker-scaffold2958-snap-gene-0.28, snap_masked-scaffold2788-abinit-gene-1.22, augustus_masked-scaffold526-abinit-gene-1.8, maker-scaffold8032-augustus-gene-0.18, maker-scaffold1820-augustus-gene-1.28, maker-scaffold101-augustus-gene-1.35, maker-scaffold5668-augustus-gene-0.30, maker-scaffold252-augustus-gene-0.33, maker-scaffold1639-snap-gene-1.19, maker-scaffold387-snap-gene-1.27, maker-scaffold826-snap-gene-1.17, maker-scaffold2546-snap-gene-0.28, maker-scaffold679-augustus-gene-0.14, maker-scaffold1634-augustus-gene-0.28, maker-scaffold473-augustus-gene-2.22, snap_masked-scaffold4539-abinit-gene-0.1, snap_masked-scaffold1906-abinit-gene-3.13, maker-scaffold1288-snap-gene-0.25, snap_masked-scaffold3399-abinit-gene-0.12,
maker-scaffold2606-snap-gene-1.22, maker-scaffold1710-augustus-gene-0.16, maker-scaffold1604-augustus-gene-2.19, maker-scaffold4295-augustus-gene-0.30, maker-scaffold747-augustus-gene-0.31, maker-scaffold747-augustus-gene-0.34, maker-scaffold13736-augustus-gene-0.5, maker-scaffold4793-augustus-gene-0.24, maker-scaffold4675-snap-gene-0.22, maker-scaffold2745-augustus-gene-1.9, maker-scaffold13894-augustus-gene-0.11, snap_masked-scaffold3701-abinit-gene-0.16, maker-scaffold2791-augustus-gene-0.27, maker-scaffold8307-augustus-gene-1.15, snap_masked-scaffold11704-abinit-gene-0.5, snap_masked-scaffold784-abinit-gene-1.24, maker-scaffold2799-snap-gene-0.27, maker-scaffold10560-snap-gene-0.35, maker-scaffold3078-augustus-gene-2.27, maker-scaffold7689-augustus-gene-0.49, maker-scaffold9182-augustus-gene-0.34, maker-scaffold572-snap-gene-0.20, maker-scaffold5687-snap-gene-1.23, maker-scaffold10453-snap-gene-0.48, maker-scaffold1142-augustus-gene-0.35,
maker-scaffold10128-augustus-gene-0.25, maker-scaffold3482-augustus-gene-0.36, snap_masked-scaffold458-abinit-gene-1.18, maker-scaffold1266-augustus-gene-0.20, augustus_masked-scaffold5012-abinit-gene-0.0, maker-scaffold6444-augustus-gene-0.16, maker-scaffold1027-augustus-gene-1.37, maker-scaffold762-snap-gene-2.46, maker-scaffold536-augustus-gene-0.11, snap_masked-scaffold2077-abinit-gene-0.17, maker-scaffold7842-snap-gene-0.29, snap_masked-scaffold100-abinit-gene-0.21, maker-scaffold629-snap-gene-0.36, maker-scaffold1346-snap-gene-0.57, maker-scaffold867-snap-gene-0.44, maker-scaffold2006-snap-gene-1.34, augustus_masked-scaffold371-abinit-gene-2.9, maker-scaffold1483-snap-gene-1.34, maker-scaffold599-augustus-gene-1.37, maker-scaffold746-augustus-gene-0.41, maker-scaffold7407-augustus-gene-0.12, maker-scaffold3668-augustus-gene-0.25, maker-scaffold75-augustus-gene-0.25, maker-scaffold6472-augustus-gene-2.12, augustus_masked-scaffold1683-abinit-gene-0.1,
maker-scaffold7833-augustus-gene-0.27, maker-scaffold883-augustus-gene-4.49, augustus_masked-scaffold4556-abinit-gene-0.4, maker-scaffold425-augustus-gene-0.34, maker-scaffold4508-snap-gene-0.46, snap_masked-scaffold2469-abinit-gene-1.6, maker-scaffold5492-snap-gene-0.41, maker-scaffold643-augustus-gene-0.30, maker-scaffold1280-augustus-gene-1.39, maker-scaffold5727-augustus-gene-0.20, augustus_masked-scaffold7963-abinit-gene-0.2, augustus_masked-scaffold3290-abinit-gene-0.3, maker-scaffold3571-augustus-gene-0.22, maker-scaffold9204-augustus-gene-0.15, maker-scaffold503-snap-gene-0.24, maker-scaffold2528-augustus-gene-1.31, augustus_masked-scaffold1131-abinit-gene-0.2, maker-scaffold14164-snap-gene-0.6, maker-scaffold6436-augustus-gene-0.17, maker-scaffold3771-augustus-gene-0.41, snap_masked-scaffold7134-abinit-gene-0.18, maker-scaffold2449-augustus-gene-0.38, maker-scaffold1981-augustus-gene-1.25, maker-scaffold3111-augustus-gene-0.9, maker-scaffold6163-augustus-gene-0.27,
maker-scaffold4636-augustus-gene-1.48, maker-scaffold2782-snap-gene-2.33, maker-scaffold5617-augustus-gene-0.41, maker-scaffold7801-augustus-gene-0.9, maker-scaffold2350-snap-gene-0.26, maker-scaffold5510-snap-gene-0.30, augustus_masked-scaffold2890-abinit-gene-0.7, maker-scaffold750-augustus-gene-1.37, augustus_masked-scaffold119-abinit-gene-3.9, maker-scaffold1899-augustus-gene-1.29, maker-scaffold2074-snap-gene-2.51, maker-scaffold2914-snap-gene-1.60, maker-scaffold1277-augustus-gene-0.28, maker-scaffold109-snap-gene-0.38, snap_masked-scaffold4829-abinit-gene-1.11, maker-scaffold458-snap-gene-0.39, maker-scaffold8969-augustus-gene-0.6, maker-scaffold458-augustus-gene-0.31, snap_masked-scaffold3858-abinit-gene-0.28, augustus_masked-scaffold217-abinit-gene-1.5, maker-scaffold586-snap-gene-0.34, maker-scaffold725-augustus-gene-0.36, maker-scaffold2363-augustus-gene-0.42, maker-scaffold20228-augustus-gene-0.3, maker-scaffold643-augustus-gene-0.39,
augustus_masked-scaffold1849-abinit-gene-0.11, maker-scaffold12935-augustus-gene-0.21, maker-scaffold981-snap-gene-0.39, maker-scaffold2037-augustus-gene-3.24, maker-scaffold2099-augustus-gene-0.22, maker-scaffold3851-augustus-gene-1.53, maker-scaffold2230-augustus-gene-0.24, maker-scaffold7345-augustus-gene-0.22, maker-scaffold8469-augustus-gene-0.10, maker-scaffold7819-augustus-gene-0.36, maker-scaffold4627-snap-gene-1.47, maker-scaffold659-snap-gene-0.24, maker-scaffold3165-snap-gene-0.28, maker-scaffold5506-augustus-gene-0.37, snap_masked-scaffold2897-abinit-gene-0.18, augustus_masked-scaffold2046-abinit-gene-0.2, maker-scaffold8032-augustus-gene-1.21, maker-scaffold8780-snap-gene-0.25, augustus_masked-scaffold1658-abinit-gene-0.13, maker-scaffold1825-snap-gene-0.28, maker-scaffold1347-augustus-gene-0.38, maker-scaffold2897-snap-gene-1.50, maker-scaffold8031-augustus-gene-0.17, maker-scaffold2566-augustus-gene-1.52, maker-scaffold1285-augustus-gene-0.30,
maker-scaffold1834-augustus-gene-0.37, maker-scaffold1180-augustus-gene-0.43, maker-scaffold1281-augustus-gene-0.30, maker-scaffold15819-snap-gene-0.13, maker-scaffold12706-snap-gene-0.50, maker-scaffold2018-augustus-gene-1.32, augustus_masked-scaffold2224-abinit-gene-1.7, maker-scaffold5807-augustus-gene-0.27, maker-scaffold1134-augustus-gene-0.20, maker-scaffold1758-snap-gene-4.27, maker-scaffold4918-snap-gene-1.38, augustus_masked-scaffold520-abinit-gene-2.12, augustus_masked-scaffold913-abinit-gene-0.7, maker-scaffold1007-augustus-gene-1.50, maker-scaffold11003-augustus-gene-0.17, maker-scaffold4729-snap-gene-0.23, maker-scaffold4515-augustus-gene-1.28, maker-scaffold622-augustus-gene-0.8, maker-scaffold456-augustus-gene-2.7, maker-scaffold6175-snap-gene-0.35, maker-scaffold6219-augustus-gene-0.30, maker-scaffold1290-augustus-gene-1.27, maker-scaffold434-augustus-gene-0.29, snap_masked-scaffold982-abinit-gene-0.17, maker-scaffold8942-augustus-gene-0.12,
maker-scaffold942-snap-gene-2.43, maker-scaffold7344-snap-gene-0.20, augustus_masked-scaffold1958-abinit-gene-0.5, maker-scaffold5675-augustus-gene-0.27, maker-scaffold6444-snap-gene-0.25, augustus_masked-scaffold6283-abinit-gene-1.11, maker-scaffold2745-snap-gene-0.30, maker-scaffold48-snap-gene-1.53, maker-scaffold2666-augustus-gene-0.25, snap_masked-scaffold3332-abinit-gene-0.3, maker-scaffold1536-snap-gene-2.46, snap_masked-scaffold401-abinit-gene-1.27, maker-scaffold7823-snap-gene-0.43, snap_masked-scaffold2136-abinit-gene-0.27, maker-scaffold7657-augustus-gene-0.22, maker-scaffold2510-snap-gene-0.35, maker-scaffold2034-augustus-gene-0.17, maker-scaffold2950-snap-gene-1.58, maker-scaffold616-augustus-gene-3.34, maker-scaffold105-augustus-gene-2.52, maker-scaffold231-augustus-gene-0.32, maker-scaffold816-snap-gene-0.43, maker-scaffold616-augustus-gene-3.35, maker-scaffold1642-augustus-gene-0.44, maker-scaffold3779-augustus-gene-0.17,
maker-scaffold12936-augustus-gene-0.8, maker-scaffold4107-snap-gene-1.25, snap_masked-scaffold8564-abinit-gene-0.34, maker-scaffold378-snap-gene-0.40, maker-scaffold3006-augustus-gene-0.18, snap_masked-scaffold955-abinit-gene-0.19, maker-scaffold1832-augustus-gene-1.38, maker-scaffold4525-augustus-gene-1.12, augustus_masked-scaffold781-abinit-gene-1.9, maker-scaffold48-snap-gene-3.58, snap_masked-scaffold14513-abinit-gene-0.0, maker-scaffold5884-augustus-gene-0.30, maker-scaffold3132-snap-gene-0.15, maker-scaffold3506-augustus-gene-0.35, maker-scaffold954-augustus-gene-0.47, maker-scaffold4117-augustus-gene-0.45, maker-scaffold1039-snap-gene-2.48, maker-scaffold18099-snap-gene-0.8, maker-scaffold493-augustus-gene-2.15, maker-scaffold9910-augustus-gene-0.15, maker-scaffold77-augustus-gene-1.30, maker-scaffold661-snap-gene-2.39, maker-scaffold1601-snap-gene-0.30, maker-scaffold2698-augustus-gene-0.34, maker-scaffold6812-augustus-gene-1.30,
snap_masked-scaffold2004-abinit-gene-0.27, maker-scaffold3435-snap-gene-1.43, maker-scaffold3296-snap-gene-0.10, maker-scaffold781-augustus-gene-0.28, maker-scaffold1743-augustus-gene-0.30, maker-scaffold5567-augustus-gene-0.37, maker-scaffold1727-snap-gene-0.41, maker-scaffold572-snap-gene-2.32, maker-scaffold2067-augustus-gene-1.29, maker-scaffold848-snap-gene-0.36, maker-scaffold4447-augustus-gene-0.18, maker-scaffold2806-augustus-gene-0.44, maker-scaffold2636-snap-gene-2.47, augustus_masked-scaffold13740-abinit-gene-0.1, maker-scaffold7922-augustus-gene-0.39, maker-scaffold2086-snap-gene-0.33, maker-scaffold1235-augustus-gene-1.13, maker-scaffold13570-snap-gene-0.21, maker-scaffold1314-augustus-gene-1.33, maker-scaffold9280-augustus-gene-0.17, maker-scaffold18398-snap-gene-0.3, maker-scaffold6051-snap-gene-0.36, maker-scaffold4507-augustus-gene-0.8, maker-scaffold3578-snap-gene-1.37, snap_masked-scaffold1372-abinit-gene-0.17,
maker-scaffold4660-augustus-gene-0.18, maker-scaffold1313-augustus-gene-1.32, maker-scaffold1958-snap-gene-0.55, maker-scaffold10457-snap-gene-0.6, maker-scaffold2640-augustus-gene-1.38, maker-scaffold3746-augustus-gene-0.19, maker-scaffold5617-augustus-gene-0.45, augustus_masked-scaffold8292-abinit-gene-0.2, augustus_masked-scaffold246-abinit-gene-0.5, maker-scaffold2201-augustus-gene-0.31, maker-scaffold7880-snap-gene-0.29, augustus_masked-scaffold7608-abinit-gene-0.5, maker-scaffold3548-augustus-gene-3.43, maker-scaffold3942-augustus-gene-1.38, maker-scaffold3724-snap-gene-1.41, maker-scaffold2300-snap-gene-1.19, augustus_masked-scaffold5283-abinit-gene-0.10, maker-scaffold2779-augustus-gene-1.57, maker-scaffold10075-augustus-gene-0.14, maker-scaffold13645-augustus-gene-0.3, maker-scaffold643-augustus-gene-2.36, snap_masked-scaffold4116-abinit-gene-1.27, maker-scaffold8862-augustus-gene-0.31, maker-scaffold2301-augustus-gene-1.54, snap_masked-scaffold10155-abinit-gene-0.1,
snap_masked-scaffold592-abinit-gene-1.30, maker-scaffold5926-augustus-gene-0.34, maker-scaffold6126-snap-gene-1.16, maker-scaffold3076-augustus-gene-0.18, maker-scaffold8012-augustus-gene-0.29, maker-scaffold300-augustus-gene-0.16, maker-C8549407-augustus-gene-0.2, maker-scaffold2020-snap-gene-0.23, maker-scaffold2090-augustus-gene-0.12, maker-scaffold2092-augustus-gene-1.19, maker-scaffold13972-snap-gene-0.26, maker-scaffold2018-augustus-gene-2.22, maker-scaffold9442-snap-gene-0.40, maker-scaffold1508-augustus-gene-1.42, maker-scaffold7338-snap-gene-0.39, maker-scaffold118-augustus-gene-1.59, snap_masked-scaffold4100-abinit-gene-0.6, maker-scaffold4919-snap-gene-0.50, maker-scaffold7411-augustus-gene-0.21, maker-scaffold2370-snap-gene-0.15, maker-scaffold1949-augustus-gene-1.15, augustus_masked-scaffold2403-abinit-gene-0.3, maker-scaffold9388-snap-gene-0.23, maker-scaffold3652-augustus-gene-0.37, maker-scaffold6774-augustus-gene-0.30,
maker-scaffold5896-augustus-gene-1.12, maker-scaffold3685-snap-gene-2.14, maker-scaffold7065-augustus-gene-0.11, maker-scaffold747-augustus-gene-1.33, maker-scaffold6183-snap-gene-0.18, maker-scaffold954-snap-gene-0.54, maker-scaffold12077-augustus-gene-0.53, augustus_masked-scaffold5752-abinit-gene-0.3, maker-scaffold1288-snap-gene-0.28, maker-scaffold1069-snap-gene-1.32, maker-scaffold4-snap-gene-0.21, maker-scaffold3153-augustus-gene-1.35, maker-scaffold5161-snap-gene-0.20, maker-scaffold15919-snap-gene-0.19, maker-scaffold2416-augustus-gene-0.9, augustus_masked-scaffold18-abinit-gene-0.5, maker-scaffold1297-augustus-gene-0.44, maker-scaffold4873-snap-gene-0.27, maker-scaffold100-snap-gene-1.60, maker-scaffold5165-snap-gene-0.22, maker-scaffold783-snap-gene-2.32, snap_masked-scaffold3453-abinit-gene-0.13, maker-scaffold105-augustus-gene-4.44, maker-scaffold1464-augustus-gene-0.44, maker-scaffold4977-snap-gene-1.30,
augustus_masked-scaffold1057-abinit-gene-0.1, maker-scaffold17236-augustus-gene-0.1, maker-scaffold4480-augustus-gene-0.23, augustus_masked-scaffold18-abinit-gene-0.6, maker-scaffold2224-augustus-gene-1.61, maker-scaffold6031-snap-gene-0.71, maker-scaffold5178-snap-gene-0.8, maker-scaffold494-snap-gene-0.24, maker-scaffold700-snap-gene-1.19, maker-scaffold7126-snap-gene-0.46, maker-scaffold8693-snap-gene-0.18, maker-scaffold2464-augustus-gene-0.28, maker-scaffold5774-snap-gene-0.24, maker-scaffold4327-snap-gene-0.56, maker-scaffold16666-augustus-gene-0.12, maker-scaffold11828-augustus-gene-0.25, maker-scaffold3908-augustus-gene-0.32, maker-scaffold2380-augustus-gene-2.39, maker-scaffold525-augustus-gene-3.39, maker-scaffold3007-augustus-gene-0.23, maker-scaffold4919-snap-gene-0.53, maker-scaffold5913-augustus-gene-2.32, maker-scaffold629-augustus-gene-4.18, snap_masked-scaffold942-abinit-gene-2.16, snap_masked-scaffold8753-abinit-gene-0.18,
maker-scaffold3210-augustus-gene-1.32, maker-scaffold1740-snap-gene-0.40, maker-scaffold66-snap-gene-0.18, maker-scaffold7968-augustus-gene-1.37, augustus_masked-scaffold12999-abinit-gene-0.2, snap_masked-scaffold9543-abinit-gene-0.22, maker-scaffold2628-snap-gene-1.54, maker-scaffold5714-augustus-gene-1.27, maker-scaffold11183-snap-gene-0.10, snap_masked-scaffold5114-abinit-gene-0.18, maker-scaffold243-augustus-gene-0.32, augustus_masked-C8417765-abinit-gene-0.0, maker-scaffold1039-augustus-gene-0.46, maker-scaffold781-augustus-gene-1.38, augustus_masked-scaffold20130-abinit-gene-0.0, maker-scaffold10585-snap-gene-0.34, maker-scaffold6283-snap-gene-1.43, augustus_masked-scaffold561-abinit-gene-1.14, maker-scaffold2745-augustus-gene-1.10, maker-scaffold453-augustus-gene-2.20, maker-scaffold1896-snap-gene-1.27, maker-scaffold5240-augustus-gene-1.33, maker-scaffold2360-snap-gene-0.56, maker-scaffold1699-augustus-gene-0.11, maker-scaffold389-snap-gene-3.19,
snap_masked-scaffold2169-abinit-gene-2.27, maker-scaffold3469-augustus-gene-0.16, snap_masked-scaffold18354-abinit-gene-0.3, maker-scaffold474-augustus-gene-0.31, snap_masked-scaffold6095-abinit-gene-0.32, maker-scaffold5884-snap-gene-0.33, maker-scaffold1083-snap-gene-1.47, maker-scaffold1244-augustus-gene-0.12, maker-scaffold2923-snap-gene-2.27, maker-scaffold5977-augustus-gene-0.24, maker-scaffold3449-augustus-gene-0.32, maker-scaffold3915-augustus-gene-0.11, maker-scaffold5368-snap-gene-1.36, maker-scaffold4605-snap-gene-1.24, maker-scaffold1093-snap-gene-0.50, maker-scaffold2511-snap-gene-0.26, maker-scaffold6231-augustus-gene-0.28, maker-scaffold6969-augustus-gene-0.36, maker-scaffold105-snap-gene-1.56, maker-scaffold4380-augustus-gene-0.33, snap_masked-scaffold2199-abinit-gene-1.27, maker-scaffold6369-snap-gene-0.29, maker-scaffold5164-snap-gene-0.66, maker-scaffold2037-snap-gene-2.27, maker-scaffold526-snap-gene-1.48,
maker-scaffold2444-augustus-gene-1.32, maker-scaffold1327-snap-gene-0.31, maker-scaffold3724-augustus-gene-2.7, snap_masked-scaffold7707-abinit-gene-1.28, maker-scaffold260-augustus-gene-0.31, maker-scaffold1743-augustus-gene-1.26, maker-scaffold9434-snap-gene-0.16, maker-scaffold3992-snap-gene-0.44, maker-scaffold10156-snap-gene-0.3, maker-scaffold5674-augustus-gene-1.30, snap_masked-scaffold8307-abinit-gene-0.13, maker-scaffold5094-augustus-gene-0.31, maker-scaffold3614-augustus-gene-0.19, maker-scaffold3047-snap-gene-0.45, maker-scaffold4369-augustus-gene-0.28, augustus_masked-scaffold1743-abinit-gene-1.2, maker-scaffold610-snap-gene-2.65, maker-scaffold7631-snap-gene-1.40, maker-scaffold2760-snap-gene-1.43, maker-scaffold6199-augustus-gene-0.23

Regulon: maker-scaffold233-augustus-gene-0.24 targets
